Organism: Rattus norvegicus (translated from human by orthology)
Evidence: text mining, prediction, high-throughput screens or automatic expansion of pathway diagrams; not curated as such by hand

Text-mined or predicted regulation:
- Transcription factors without a cited paper, each regulates transcription of [this gene product]: A0A8I5ZMQ8 [ARACNe-GTEx, HOCOMOCO, PAZAR, DoRothEA confidence B]; A6HTZ6, Yy1 [ENCODE-proximal]; A6JCE7 [ARACNe-GTEx, ReMap, DoRothEA confidence C]; A6K2T4, Ehf [JASPAR, ReMap, DoRothEA confidence C]; Egr1, Ets1, Fos, Foxa1, Foxp1, Spi1 [PAZAR, DoRothEA confidence D]

Target: A0A8I6AJB8
Identifier: A0A8I6AJB8